Tricarboxylic acid cycle in Bdellovibrio bacteriovorus HD100

Class: Carbohydrate metabolism. Proteins placed by automatic annotation (unreviewed entries).

Sub-pathway: (S)-malate from fumarate
Step 1 of 1: fumarate hydratase (EC 4.2.1.2). Genes: fumC (Bd1318, Q6MNE0)
  (S)-malate = fumarate + H2O [RHEA:12460]

Sub-pathway: isocitrate from oxaloacetate
Step 1 of 2: citrate synthase (unknown stereospecificity) (EC 2.3.3.16); citrate (Si)-synthase (EC 2.3.3.1); 2-methylcitrate synthase (EC 2.3.3.5). Genes: cit (Bd2511, Q6MK98), citZ (Bd0562, Q6MQB4)
  oxaloacetate + acetyl-CoA + H2O = citrate + CoA + H(+) [RHEA:16845]
  propanoyl-CoA + oxaloacetate + H2O = (2S,3S)-2-methylcitrate + CoA + H(+) [RHEA:23780]
Step 2 of 2: aconitate hydratase (EC 4.2.1.3). Genes: leuC (Bd2784, Q6MJJ3)
  citrate = D-threo-isocitrate [RHEA:10336]
Step 2 of 2: aconitate hydratase (EC 4.2.1.3); 2-methylisocitrate dehydratase (EC 4.2.1.99). Genes: acnA (Bd3178, Q6MIH9)
  citrate = D-threo-isocitrate [RHEA:10336]
  (2S,3R)-3-hydroxybutane-1,2,3-tricarboxylate = 2-methyl-cis-aconitate + H2O [RHEA:17941]

Sub-pathway: succinate from succinyl-CoA (ligase route)
Step 1 of 1: succinate--CoA ligase (ADP-forming) (EC 6.2.1.5); succinate--CoA ligase (GDP-forming) (EC 6.2.1.4). Genes: sucD (Bd3811, Q6MGW0)
  succinate + ATP + CoA = succinyl-CoA + ADP + phosphate [RHEA:17661]
  GTP + succinate + CoA = succinyl-CoA + GDP + phosphate [RHEA:22120]
